A KEGG organism pathway
Organism: Dolichospermum compactum (Prokaryotes > Bacteria > Cyanobacteriota > Dolichospermum)
Genes are placed on KEGG's reference pathway by orthology. The organism may not use every step.
Only part of this genome's gene assignments is listed here.

Reactions
  L-Aspartate => 4-Phospho-L-aspartate. ATP + L-Aspartate <=> ADP + 4-Phospho-L-aspartate (R00480, EC 2.7.2.4). Catalysed by aspartate kinase: NIES806_41690.
  Sulfate => Adenylyl sulfate. ATP + Sulfate <=> Diphosphate + Adenylyl sulfate (R00529, EC 2.7.7.4). Catalysed by sulfate adenylyltransferase: NIES806_30330.
  Pyruvate + L-Aspartate 4-semialdehyde => (2S,4S)-4-Hydroxy-2,3,4,5-tetrahydrodipicolinate. L-Aspartate 4-semialdehyde + Pyruvate <=> (2S,4S)-4-Hydroxy-2,3,4,5-tetrahydrodipicolinate + H2O (R10147, EC 4.3.3.7). Catalysed by 4-hydroxy-tetrahydrodipicolinate synthase: NIES806_13600.
  (2S,4S)-4-Hydroxy-2,3,4,5-tetrahydrodipicolinate => 2,3,4,5-Tetrahydrodipicolinate. 2,3,4,5-Tetrahydrodipicolinate + NAD+ + H2O <=> (2S,4S)-4-Hydroxy-2,3,4,5-tetrahydrodipicolinate + NADH + H+ (R04198, EC 1.17.1.8). Catalysed by 4-hydroxy-tetrahydrodipicolinate reductase: NIES806_07670.
  (2S,4S)-4-Hydroxy-2,3,4,5-tetrahydrodipicolinate => 2,3,4,5-Tetrahydrodipicolinate. 2,3,4,5-Tetrahydrodipicolinate + NADP+ + H2O <=> (2S,4S)-4-Hydroxy-2,3,4,5-tetrahydrodipicolinate + NADPH + H+ (R04199, EC 1.17.1.8). Catalysed by 4-hydroxy-tetrahydrodipicolinate reductase: NIES806_07670.

Other genes on the map
  NIES806_13590: aspartate-semialdehyde dehydrogenase [K00133; EC 1.2.1.11]

Name of this pathway: Monobactam biosynthesis - Dolichospermum compactum
KEGG pathway dcm00261
Class: Metabolism > Biosynthesis of other secondary metabolites
